Organism: Candidatus Contendobacter odensis Run_B_J11. Proteins placed by automatic annotation (unreviewed entries).

Sub-pathway: L-homocysteine from S-adenosyl-L-homocysteine
Step 1 of 1: adenosylhomocysteinase (EC 3.13.2.1). Genes: sahH (BN874_220037, A0A7U7GBT3)
  S-adenosyl-L-homocysteine + H2O = L-homocysteine + adenosine [RHEA:21708]

Pathway: L-homocysteine biosynthesis (amino-acid biosynthesis) in Candidatus Contendobacter odensis Run_B_J11.
